Gut microbiome atlas model msp_0204: Ascorbate and aldarate metabolism
Organism: Clostridia bacterium UC5.1-1D10 / [Clostridium] sp. CAG:505 / Firmicutes bacterium CAG:466 (metagenomic species pangenome msp_0204)
5 reactions.
The model file names no subsystems; reactions are grouped by the subsystem or pathway that their identifiers have in BiGG, VMH, KEGG or MetaCyc, so a group may be only a fragment of its pathway.

1. 5-Dehydro-4-deoxy-D-glucarate tartronate-semialdehyde-lyase (rxn01990), EC 4.1.2.20
   5-Dehydro-4-deoxy-D-glucarate <-> Pyruvate + Tartronate semialdehyde  (cytosol)

2. rxn02346, EC 4.1.2.20
   Pyruvate + Tartronate semialdehyde <-> 2-Dehydro-3-deoxy-D-glucarate  (cytosol)

3. D-Glucuronolactone:NAD+ oxidoreductase (rxn02122), EC 1.2.1.3
   2 H2O + NAD + Glucurone -> NADH + 3 H+ + D-Glucarate  (cytosol)

4. rxn07486, EC 2.7.1.69
   L-Ascorbate + H+ + Protein N-pros-phosphohistidine -> Protein histidine + L-Ascorbate 6-phosphate  (cytosol)

5. rxn07489, EC 3.1.3.-
   H2O + L-Galactose 1-phosphate -> Phosphate + H+ + L-Galactose  (cytosol)